Klebsiella pneumoniae 11021
===========================

Carbohydrate-active enzymes of this genome, by CAZy family (locus or protein name [GenBank protein]).
Taxonomy ID: 573
Lineage: cellular organisms; Bacteria; Pseudomonadati; Pseudomonadota; Gammaproteobacteria; Enterobacterales; Enterobacteriaceae; Klebsiella; complex; Klebsiella pneumoniae
Glycoside Hydrolases (GH) in 49 proteins; GlycosylTransferases (GT) in 33 proteins; Polysaccharide Lyases (PL) in 1 proteins; Carbohydrate Esterases (CE) in 1 proteins; Carbohydrate-Binding Modules (CBM) in 9 proteins

GH1 (7): DRA99_04555 [QHP40386.1]; DRA99_05845 [QHP40632.1]; DRA99_05935 [QHP40649.1]; DRA99_04970 [QHP40464.1]; DRA99_07600 [QHP40950.1]; DRA99_12435 [QHP41822.1]; DRA99_08900 [QHP41188.1]
GH2 (2): DRA99_14415 (LacZ) [QHP42186.1]; DRA99_27805 (LacZ) [QHP44826.1]
GH3 (1): DRA99_08935 [QHP41194.1]
GH4 (3): DRA99_00500 [QHP39633.1]; DRA99_00115 [QHP39561.1]; DRA99_13975 [QHP42104.1]
GH5+CBM35 (1): DRA99_05840 [QHP40631.1]
GH8 (2): DRA99_01235 [QHP39766.1]; DRA99_01195 [QHP39759.1]
GH13 (3): DRA99_13100 [QHP41948.1]; DRA99_00920 [QHP39710.1]; DRA99_09965 [QHP41377.1]
GH19 (1): DRA99_07535 [QHP40937.1]
GH23 (3): DRA99_04205 [QHP40318.1]; DRA99_10595 [QHP41491.1]; DRA99_06980 [QHP40836.1]
GH24 (4): DRA99_06555 [QHP40758.1]; DRA99_17205 [QHP42708.1]; DRA99_18780 [QHP42993.1]; DRA99_15725 [QHP42432.1]
GH31 (2): DRA99_00490 [QHP39631.1]; DRA99_18985 [QHP43032.1]
GH33 (1): DRA99_14300 [QHP42165.1]
GH37 (2): DRA99_01305 (TreF) [QHP39779.1]; DRA99_10605 (TreA) [QHP41493.1]
GH43+CBM91 (2): DRA99_03770 [QHP40242.1]; DRA99_24405 [QHP44001.1]
GH53 (1): DRA99_21315 [QHP43445.1]
GH77 (1): DRA99_01745 [QHP39865.1]
GH78 (2): DRA99_13170 [QHP41962.1]; DRA99_12825 [QHP41895.1]
GH102 (1): DRA99_05335 [QHP40534.1]
GH103 (1): DRA99_06020 [QHP40666.1]
GH105 (1): DRA99_10135 [QHP41407.1]
GH186 (2): DRA99_17720 (MdoG) [QHP42804.1]; DRA99_12525 (MdoD) [QHP41840.1]
GHnc (4): DRA99_09715 [QHP41333.1]; DRA99_03940 [QHP40271.1]; DRA99_00930 [QHP39711.1]; DRA99_17545 [QHP44713.1]
GT2 (9): DRA99_01225 (BcsA) [QHP39765.1]; DRA99_01175 (BcsA) [QHP39755.1]; DRA99_00715 [QHP39671.1]; DRA99_09265 [QHP41252.1]; DRA99_00790 [QHP39684.1]; DRA99_09255 [QHP41250.1]; DRA99_01425 [QHP39801.1]; DRA99_09345 [QHP41268.1]; DRA99_00725 [QHP39673.1]
GT4 (2): DRA99_00730 [QHP39674.1]; DRA99_00735 [QHP39675.1]
GT5 (1): DRA99_01690 [QHP39854.1]
GT9 (3): DRA99_00765 [QHP39679.1]; DRA99_00770 [QHP39680.1]; DRA99_00740 (RfaQ) [QHP39676.1]
GT20 (1): DRA99_10120 [QHP41404.1]
GT30 (1): DRA99_00720 [QHP39672.1]
GT35 (2): DRA99_01740 [QHP39864.1]; DRA99_01695 [QHP39855.1]
GT51 (3): DRA99_02730 [QHP40046.1]; DRA99_07150 [QHP40868.1]; DRA99_01840 [QHP39882.1]
GT73 (1): DRA99_00760 [QHP39678.1]
GT83 (1): DRA99_01440 [QHP39804.1]
GT99+GT2+GTnc (1): DRA99_09360 [QHP41271.1]
GT119 (2): DRA99_23125 [QHP43773.1]; DRA99_19985 [QHP43202.1]
GT120 (1): DRA99_26675 [QHP44402.1]
GT121 (1): DRA99_00755 [QHP44582.1]
GT130 (1): DRA99_09270 [QHP41253.1]
GTnc (1): DRA99_09275 [QHP41254.1]
PL22 (1): DRA99_04885 [QHP40448.1]
CE4 (1): DRA99_13385 (PuuE) [QHP42002.1]
CBM48+GH13 (2): DRA99_01675 [QHP39851.1]; DRA99_01680 [QHP39852.1]
CBM50 (4): DRA99_10225 [QHP41425.1]; DRA99_05655 [QHP40595.1]; DRA99_13755 [QHP42066.1]; DRA99_04630 [QHP40401.1]